Bacterial secretion system - Enterobacter soli
KEGG pathway eas03070
Organism: Enterobacter soli (Prokaryotes > Bacteria > Enterobacteria > Enterobacter)
Derived from the reference map by orthology, which does not show that the pathway is active here.
Class: Environmental Information Processing > Membrane transport

Genes
Entas_3715: type I secretion outer membrane protein, TolC family [K12340]
Entas_1360: general secretion pathway protein D [K02453]
Entas_1359: general secretion pathway protein C [K02452]
Entas_1362: general secretion pathway protein F [K02455]
Entas_1363: general secretion pathway protein G [K02456]
Entas_1364: general secretion pathway protein H [K02457]
Entas_1365: general secretion pathway protein I [K02458]
Entas_1366: general secretion pathway protein J [K02459]
Entas_1367: general secretion pathway protein K [K02460]
Entas_1368: general secretion pathway protein L [K02461]
Entas_1369: General secretion pathway M protein [K02462]
Entas_1361: general secretory pathway protein E [K02454; EC 7.4.2.8]
Entas_1370: peptidase A24A domain protein [K02464; EC 3.4.23.43, 2.1.1.-]
Entas_0908: protein-export membrane protein SecD [K03072]
Entas_0909: protein-export membrane protein SecF [K03074]
Entas_0213: preprotein translocase, SecE subunit [K03073]
Entas_3838: preprotein translocase, SecG subunit [K03075]
Entas_4013: preprotein translocase, SecY subunit [K03076]
Entas_0907: preprotein translocase, YajC subunit [K03210]
Entas_4470: Membrane protein oxaA [K03217]
Entas_0698: Protein translocase subunit secA [K03070; EC 7.4.2.8]
Entas_0697: Secretion monitor [K13301]
Entas_4158: signal recognition particle-docking protein FtsY [K03110]
Entas_0135: Protein-export protein secB [K03071]
Entas_3322: signal recognition particle protein [K03106; EC 3.6.5.4]
Entas_4240: Sec-independent protein translocase protein tatA/E-like protein [K03116]
Entas_4239: Sec-independent protein translocase protein tatB-like protein [K03117]
Entas_4238: Sec-independent protein translocase, TatC subunit [K03118]
Entas_1142: Sec-independent protein translocase protein tatA/E-like protein [K03425]
Entas_1926: Rhs element Vgr protein [K11904]
Entas_3845: type VI secretion system Vgr family protein [K11904]
Entas_4468: type VI secretion system Vgr family protein [K11904]
Entas_4621: type VI secretion system Vgr family protein [K11904]
Entas_1901: type VI secretion system effector, Hcp1 family [K11903]
Entas_1924: type VI secretion system effector, Hcp1 family [K11903]
Entas_2063: type VI secretion system effector, Hcp1 family [K11903]
Entas_3233: type VI secretion system effector, Hcp1 family [K11903]
Entas_3839: type VI secretion system effector, Hcp1 family [K11903]
Entas_1942: type VI secretion lipoprotein, VC_A0113 family [K11906]
Entas_3854: type VI secretion lipoprotein, VC_A0113 family [K11906]
Entas_1938: ImcF domain protein [K11891]
Entas_3848: type VI secretion protein IcmF [K11891]
Entas_4615: hypothetical protein [K11891]
Entas_1922: type IV / VI secretion system protein, DotU family [K11892]
Entas_3852: type IV / VI secretion system protein, DotU family [K11892]
Entas_4616: type IV / VI secretion system protein, DotU family [K11892]
Entas_1925: type VI secretion ATPase, ClpV1 family [K11907]
Entas_3851: type VI secretion ATPase, ClpV1 family [K11907]
Entas_4614: type VI secretion ATPase, ClpV1 family [K11907]
